Fatty Acid Metabolism in Bacillus humi DSM 16318
Subsystem of EMBL GEMs Bacillus humi DSM 16318, a genome-scale metabolic model of Bacillus humi DSM 16318. It holds 3 reactions.
The model file names no subsystems; reactions are grouped by the subsystem or pathway that their identifiers have in BiGG, VMH, KEGG or MetaCyc, so a group may be only a fragment of its pathway.

1. Fatty acid oxidation (octadecanoate) (FAO3)
   ATP + 9 CoA + 8 FAD + 8 H2O + 8 NAD+ + Octadecanoate (n-C18:0) -> 9 Acetyl-CoA + AMP + 8 FADH2 + 8 H+ + 8 NADH + Diphosphate  (cytosol)

2. Fatty acid synthase  n C181 (FAS181)
   4 H+ + Hexadecanoate (n-C16:0) + Malonyl-CoA + 3 NADPH + O2 -> CO2 + CoA + 3 H2O + 3 NADP+ + Octadecenoate (n-C18:1)  (cytosol)

3. FAO10
   ATP + 9 CoA + 7 FAD + 8 H2O + 8 NAD+ + Octadecenoate (n-C18:1) -> 9 Acetyl-CoA + AMP + 7 FADH2 + 8 H+ + 8 NADH + Diphosphate  (cytosol)